L-alanine degradation via transaminase pathway in Gambusia affinis

Class: Amino-acid degradation. Proteins placed by automatic annotation (unreviewed entries).

Sub-pathway: pyruvate from L-alanine
Step 1 of 1: alanine transaminase (EC 2.6.1.2). Genes: CCH79_00004275 (A0A315V4M8), CCH79_00005435 (A0A315VPD6), CCH79_00005371 (A0A315VQM2), CCH79_00013515 (A0A315VYX8)
  L-alanine + 2-oxoglutarate = pyruvate + L-glutamate [RHEA:19453]
